L-leucine biosynthesis in Actinobacillus succinogenes 130Z

Class: Amino-acid biosynthesis. Proteins placed by automatic annotation (unreviewed entries).

Sub-pathway: L-leucine from 3-methyl-2-oxobutanoate
Step 1 of 4: 2-isopropylmalate synthase (EC 2.3.3.13). Genes: leuA (Asuc_1907, A6VQK8)
  3-methyl-2-oxobutanoate + acetyl-CoA + H2O = (2S)-2-isopropylmalate + CoA + H(+) [RHEA:21524]
Step 3 of 4: 3-isopropylmalate dehydrogenase (EC 1.1.1.85). Genes: leuB (Asuc_1908, A6VQK9)
  (2R,3S)-3-isopropylmalate + NAD(+) = 4-methyl-2-oxopentanoate + CO2 + NADH [RHEA:32271]
Step 4 of 4: branched-chain-amino-acid transaminase (EC 2.6.1.42). Genes: Asuc_1698 (A6VQ03)
  L-leucine + 2-oxoglutarate = 4-methyl-2-oxopentanoate + L-glutamate [RHEA:18321]
  L-valine + 2-oxoglutarate = 3-methyl-2-oxobutanoate + L-glutamate [RHEA:24813]
  L-isoleucine + 2-oxoglutarate = (S)-3-methyl-2-oxopentanoate + L-glutamate [RHEA:24801]
